EMBL GEMs Pandoraea thiooxydans ATSB16: Cysteine Metabolism
Organism: Pandoraea thiooxydans ATSB16
13 reactions and 19 genes.
The model file names no subsystems; reactions are grouped by the subsystem or pathway that their identifiers have in BiGG, VMH, KEGG or MetaCyc, so a group may be only a fragment of its pathway.

1. Alanyl aminopeptidase (cys-gly) (AMPTASECG), EC 3.4.13.18
   Cys-Gly + H2O -> L-Cysteine + Glycine  (cytosol)
   Genes: WP_047212673.1 or WP_047212898.1 or WP_047214650.1

2. Cysteine synthase  Thiosulfate (AHSERL4), EC 2.5.1.47, 2.5.1.49, 4.2.99.8
   O-Acetyl-L-serine + Reduced thioredoxin + Thiosulfate <-> Acetate + L-Cysteine + H+ + Sulfite + Oxidized thioredoxin  (cytosol)

3. Cysteine Desulfhydrase (CYSDS), EC 4.4.1.8
   L-Cysteine + H2O -> Hydrogen sulfide + Ammonium + Pyruvate  (cytosol)
   Genes: WP_047214333.1 or WP_047214769.1 or WP_083566902.1

4. Cysteine synthase (CYSS), EC 2.5.1.65
   O-Acetyl-L-serine + Hydrogen sulfide -> Acetate + L-Cysteine + H+  (cytosol)
   Genes: WP_047214422.1 or WP_047214537.1 or WP_047215308.1

5. Cysteine desulfurase (CYSDSF)
   L-Cysteine -> L-Alanine + Sulfur  (cytosol)
   Genes: WP_047212898.1

6. Sulfate adenyltransferase (SADT2), EC 2.7.7.4
   ATP + GTP + H2O + Sulfate -> Adenosine 5'-phosphosulfate + GDP + Phosphate + Diphosphate  (cytosol)
   Genes: WP_047215714.1 or (WP_047212668.1 and WP_047212669.1)

7. Adenylyl-sulfate kinase (ADSK), EC 2.7.1.25
   Adenosine 5'-phosphosulfate + ATP -> ADP + H+ + 3'-Phosphoadenylyl sulfate  (cytosol)
   Genes: WP_047214792.1 or (WP_047212668.1 and WP_047212669.1)

8. Phosphoadenylyl-sulfate reductase (thioredoxin) (PAPSR), EC 1.8.4.8
   3'-Phosphoadenylyl sulfate + Reduced thioredoxin -> 2 H+ + Adenosine 3',5'-bisphosphate + Sulfite + Oxidized thioredoxin  (cytosol)
   Genes: WP_047214314.1

9. 3',5'-bisphosphate nucleotidase (BPNT), EC 3.1.3.7
   H2O + Adenosine 3',5'-bisphosphate -> AMP + Phosphate  (cytosol)

10. Phosphoadenylyl-sulfate reductase (glutaredoxin) (PAPSR2), EC 1.8.4.8
   Glutaredoxin (reduced) + 3'-Phosphoadenylyl sulfate -> Glutaredoxin (oxidized) + 2 H+ + Adenosine 3',5'-bisphosphate + Sulfite  (cytosol)
   Genes: WP_047215147.1 or WP_047215828.1

11. Serine O-acetyltransferase (SERAT), EC 2.3.1.30
   Acetyl-CoA + L-Serine <-> O-Acetyl-L-serine + CoA  (cytosol)
   Genes: WP_047212658.1 or WP_047214345.1

12. O-acetyl-L-serine sulfhydrylase (SLCYSS), EC 2.5.1.47
   O-Acetyl-L-serine + Thiosulfate -> Acetate + S-Sulfo-L-cysteine  (cytosol)
   Genes: WP_083566613.1

13. S-sulfo-L-cysteine sulfite lyase (SCYSSL)
   2 Reduced glutathione + S-Sulfo-L-cysteine -> L-Cysteine + Oxidized glutathione + H+ + Sulfite  (cytosol)

Genes: WP_047214792.1, WP_047212668.1, WP_047212669.1, WP_047212673.1, WP_047212898.1, WP_047214650.1, WP_047214333.1, WP_047214769.1, WP_083566902.1, WP_047214422.1, WP_047214537.1, WP_047215308.1, WP_047214314.1, WP_047215147.1, WP_047215828.1, WP_047215714.1, WP_047212658.1, WP_047214345.1, WP_083566613.1